Organism: Lacipirellula parvula PX69, genome GCF_009177095.1 (Planctomycetota); 7 of 8 orthologous groups of one pathway present.

- UbiE, Ubiquinone/menaquinone biosynthesis C-methylase UbiE/MenG (COG2226): PLANPX_RS04030 (WP_172991857.1, 269 aa), PLANPX_RS04635 (WP_152097601.1, 264 aa), PLANPX_RS05005 (WP_172991879.1, 253 aa), PLANPX_RS06260 (WP_152097905.1, 255 aa), PLANPX_RS07295 (WP_152098095.1, 242 aa), PLANPX_RS07355 (WP_152098106.1, 295 aa), PLANPX_RS13275 (WP_152099198.1, 255 aa), PLANPX_RS16375 (WP_172992114.1, 300 aa), PLANPX_RS16645 (WP_152099820.1, 245 aa), PLANPX_RS16650 (WP_152099821.1, 239 aa), PLANPX_RS17145 (WP_152099915.1, 256 aa), PLANPX_RS19560 (WP_152100355.1, 237 aa), PLANPX_RS21395 (WP_152100690.1, 214 aa), PLANPX_RS22175 (WP_152100838.1, 236 aa), PLANPX_RS24160 (WP_232536232.1, 382 aa)
- CypX, Cytochrome P450 (COG2124; EC 1.14.14.46): PLANPX_RS14620 (WP_152099448.1, 411 aa)
  a C2-C8-saturated long-chain fatty acyl-[ACP] + 2 reduced [flavodoxin] + 3 O2 = 6-carboxyhexanoyl-[ACP] + a fatty aldehyde + 2 oxidized [flavodoxin] + 3 H2O + 3 H(+)
- BioF, 7-keto-8-aminopelargonate synthetase (COG0156; EC 2.3.1.47): PLANPX_RS18170 (WP_232536169.1, 1166 aa), PLANPX_RS25890 (WP_152101520.1, 391 aa)
  6-carboxyhexanoyl-[ACP] + L-alanine + H(+) = (8S)-8-amino-7-oxononanoate + holo-[ACP] + CO2
- BioA, Adenosylmethionine-8-amino-7-oxononanoate aminotransferase (COG0161; EC 2.6.1.62): PLANPX_RS13940 (WP_152099323.1, 441 aa)
  (8S)-8-amino-7-oxononanoate + S-adenosyl-L-methionine = S-adenosyl-4-methylsulfanyl-2-oxobutanoate + (7R,8S)-7,8-diammoniononanoate
- BioD, Dethiobiotin synthetase (COG0132; EC 6.3.3.3): PLANPX_RS25215 (WP_152101394.1, 231 aa)
  (7R,8S)-7,8-diammoniononanoate + CO2 + ATP = (4R,5S)-dethiobiotin + ADP + phosphate + 3 H(+)
- BioB, Biotin synthase (COG0502; EC 2.8.1.6): PLANPX_RS21470 (WP_152100705.1, 344 aa)
  (4R,5S)-dethiobiotin + (sulfur carrier)-SH + 2 reduced [2Fe-2S]-[ferredoxin] + 2 S-adenosyl-L-methionine = (sulfur carrier)-H + biotin + 2 5'-deoxyadenosine + 2 L-methionine + 2 oxidized [2Fe-2S]-[ferredoxin]
- BirA2, Biotin-protein ligase (COG0340; EC 6.3.4.15): PLANPX_RS03395 (WP_172991836.1, 270 aa)
  biotin + L-lysyl-[protein] + ATP = N(6)-biotinyl-L-lysyl-[protein] + AMP + diphosphate + H(+)
Not found in this genome: BioW (COG1424)

Pathway or system: Biotin biosynthesis.
